AGORA2 Cellulomonas massiliensis MGYG HGUT 01416: Butanoate metabolism
Organism: Cellulomonas massiliensis MGYG HGUT 01416
4 reactions and 3 genes.

reaction | equation | compartment | EC | gene rule | PMID
(S)-3-Hydroxybutanoyl-coa[c] 3-epimerase | (S)-3-hydroxybutanoyl-CoA(4-) ⇌ (R)-3-hydroxybutanoyl-CoA(4-) | cytosol | 5.1.2.3 | Cellulomonas_massiliensis_MGYG_HGUT_01416__.RAST.CDS.2281 | -
acyl-CoA dehydrogenase (butanoyl-CoA) | crotonoyl-CoA(4-) + H+ + NADH ⇌ Butanoyl-CoA + NAD+ | cytosol | 1.3.8.1 | Cellulomonas_massiliensis_MGYG_HGUT_01416__.RAST.CDS.2528 | -
acyl-CoA dehydrogenase (hexanoyl-CoA) | H+ + trans-Hex-2-enoyl-CoA + NADH ⇌ Hexanoyl-CoA (n-C6:0CoA) + NAD+ | cytosol | 1.3.8.1 | Cellulomonas_massiliensis_MGYG_HGUT_01416__.RAST.CDS.2528 | -
succinate-semialdehyde dehydrogenase (NADP), reversible | H2O + NADP+ + Succinic semialdehyde ⇌ 2 H+ + NADPH + Succinate | cytosol | 1.2.1.16 | Cellulomonas_massiliensis_MGYG_HGUT_01416__.RAST.CDS.2786 | -